MapMan bin: Protein homeostasis > protein quality control > ER Quality Control (ERQC) machinery > BiP chaperone system > co-chaperone (P58/ERdj6)
Species: Cucumis sativus L.
Database: MapMan bin assignment (PLAZA 5.0)
Identifier: 19.1.1.2.3
Parent bin: Protein homeostasis > protein quality control > ER Quality Control (ERQC) machinery > BiP chaperone system

Genes assigned to this bin (1):
- CsaV3_6G039440
